Pathway: Biosynthesis of unsaturated fatty acids - Cronobacter condimenti
KEGG pathway ccon01040
Organism: Cronobacter condimenti (Prokaryotes > Bacteria > Enterobacteria > Cronobacter)
Projected from a reference pathway through KEGG orthologs, so not all of it need apply to this organism.
Class: Metabolism > Lipid metabolism

## Reactions
Palmitoyl-CoA => Hexadecanoic acid. Palmitoyl-CoA + H2O <=> CoA + Hexadecanoic acid (R01274, EC 3.1.2.2, 3.1.2.20, 3.1.2.-). Catalysed by acyl-CoA thioesterase I: AFK62_05460; acyl-CoA thioesterase II: AFK62_05210; acyl-CoA thioesterase: AFK62_10690.
